One subsystem of phaeogem Fistulifera solaris, a genome-scale metabolic model of Fistulifera solaris: 4 reactions and 31 genes.

- H+ + 2,3,5,6-tetrachlorohydroquinone + glutathione -> 2,3,5-trichloro-6-(glutathion-S-yl)-hydroquinone + chloride in the cytosol. RXN-18405, encoded by (FisN_13Hh207 and FisN_13Lh207) or (FisN_4Hh231 and FisN_4Lh231) or (FisN_1Lh348 and FisN_1Hh348) or (FisN_5Hu383) or (FisN_3Lh066 and FisN_3Hh066) or (FisN_25Hh048 and FisN_25Lh048) or (FisN_23Hh031 and FisN_23Lh031) or (FisN_10Lu348) or (FisN_2Lh176 and FisN_2Hh176) or (FisN_17Hh058 and FisN_17Lh058) or (FisN_20Lh053 and FisN_20Hh020 and FisN_20Lh020 and FisN_20Hh053) or (FisN_15Lh187 and FisN_15Hh187) or (FisN_2Hh229 and FisN_2Lh229) or (FisN_12Hu180) or (FisN_25Lh212 and FisN_25Hh212).
- 2,3,5-trichloro-6-(glutathion-S-yl)-hydroquinone + glutathione -> 2,3,6-trichlorohydroquinone + glutathione disulfide + H+ in the cytosol. RXN-18406, encoded by (FisN_12Hh155 and FisN_12Lh155) or (FisN_2Lh176 and FisN_2Hh176) or (FisN_20Lh053 and FisN_20Hh020 and FisN_20Lh020 and FisN_20Hh053).
- 2,3,6-trichlorohydroquinone + glutathione -> 2,6-dichloro-3-(glutathion-S-yl)-hydroquinone + chloride in the cytosol. RXN-18407, encoded by (FisN_10Lu348) or (FisN_25Hh048 and FisN_25Lh048) or (FisN_5Hu383) or (FisN_4Hh231 and FisN_4Lh231) or (FisN_2Lh176 and FisN_2Hh176) or (FisN_17Hh058 and FisN_17Lh058) or (FisN_20Lh053 and FisN_20Hh020 and FisN_20Lh020 and FisN_20Hh053) or (FisN_15Lh187 and FisN_15Hh187) or (FisN_2Hh229 and FisN_2Lh229) or (FisN_12Hu180) or (FisN_25Lh212 and FisN_25Hh212) or (FisN_13Hh207 and FisN_13Lh207) or (FisN_1Lh348 and FisN_1Hh348) or (FisN_3Lh066 and FisN_3Hh066) or (FisN_23Hh031 and FisN_23Lh031).
- 2,6-dichloro-3-(glutathion-S-yl)-hydroquinone + glutathione -> H+ + 2,6-dichlorohydroquinone + glutathione disulfide in the cytosol. RXN-18403, encoded by (FisN_2Lh176 and FisN_2Hh176) or (FisN_20Lh053 and FisN_20Hh020 and FisN_20Lh020 and FisN_20Hh053) or (FisN_12Hh155 and FisN_12Lh155).

Genes: FisN_2Lh176, FisN_2Hh176, FisN_20Lh053, FisN_20Hh020, FisN_20Lh020, FisN_20Hh053, FisN_12Hh155, FisN_12Lh155, FisN_13Hh207, FisN_13Lh207, FisN_4Hh231, FisN_4Lh231, FisN_1Lh348, FisN_1Hh348, FisN_5Hu383, FisN_3Lh066, FisN_3Hh066, FisN_25Hh048, FisN_25Lh048, FisN_23Hh031, FisN_23Lh031, FisN_10Lu348, FisN_17Hh058, FisN_17Lh058, FisN_15Lh187, FisN_15Hh187, FisN_2Hh229, FisN_2Lh229, FisN_12Hu180, FisN_25Lh212, FisN_25Hh212

Subsystem: pentachlorophenol degradation